MapMan bin: Protein modification > targeting peptide maturation > endomembrane system > site-1 protease (S1P)
Species: Tarenaya hassleriana
Database: MapMan bin assignment (PLAZA 5.0)
Identifier: 18.11.1.2
Parent bin: Protein modification > targeting peptide maturation > endomembrane system

Genes assigned to this bin (1):
- THA.LOC104804980
